KBase model GCF_000517625.1, a genome-scale metabolic model of Halostagnicola larsenii XH-48: subsystems with one or two reactions
The model file names no subsystems; reactions are grouped by the subsystem or pathway that their identifiers have in BiGG, VMH, KEGG or MetaCyc, so a group may be only a fragment of its pathway.

- H2O + Isochorismate → Pyruvate + 2,3-Dihydroxy-2,3-dihydrobenzoate in the cytosol. Isochorismate pyruvate-hydrolase (EC 3.3.2.1), encoded by HALLA_RS11605.
Subsystem: Biosynthesis of siderophore group nonribosomal peptides

- NADP + (S)-3-Hydroxybutyryl-CoA ⇌ NADPH + H+ + Acetoacetyl-CoA in the cytosol. (S)-3-Hydroxybutanoyl-CoA:NADP+ oxidoreductase (EC 1.1.1.157), encoded by HALLA_RS03885 and HALLA_RS18065 and HALLA_RS14445 and HALLA_RS00050.
- H2O + 3-oxoadipate-enol-lactone → H+ + 3-Oxoadipate in the cytosol. 4-Carboxymethylbut-3-en-4-olide enol-lactonohydrolase (EC 3.1.1.24), encoded by HALLA_RS13320.
Subsystem: Benzoate degradation

- H2O + ATP + GTP + Sulfate ⇌ Phosphate + PPi + GDP + H+ + APS in the cytosol. Sulfate adenyltransferase, encoded by HALLA_RS07870.
- H2S2O3 + O-Acetyl-L-serine + trdrd → Acetate + H+ + Sulfite + L-Cysteine + trdox in the cytosol. O3-acetyl-L-serine:thiosulfate 2-amino-2-carboxyethyltransferase (reducing, L-cysteine-forming) (EC 2.5.1.47, 2.5.1.49), encoded by HALLA_RS06055.
Subsystem: Cysteine Metabolism

- Glycerol-3-phosphate + Ubiquinone-8 → Glycerone-phosphate + Ubiquinol-8 in the cytosol. sn-glycerol 3-phosphate:ubiquinone-8 oxidoreductase (EC 1.1.5.3, 1.1.99.5), encoded by glpA [HALLA_RS02400] and glpB [HALLA_RS02395].
- Glycerol-3-phosphate + 2-Demethylmenaquinone 8 → Glycerone-phosphate + 2-Demethylmenaquinol 8 in the cytosol. anaerobic glycerol-3-phosphate dehydrogenase (EC 1.1.5.3, 1.1.99.5), encoded by glpA [HALLA_RS02400] and glpB [HALLA_RS02395].
Subsystem: glycerol-3-phosphate to cytochrome bo oxidase electron transfer

- H2O + LACT ⇌ D-Glucose + Galactose in the cytosol. Lactose galactohydrolase (EC 3.2.1.108, 3.2.1.23), encoded by HALLA_RS16325 and HALLA_RS19580 and HALLA_RS14860 and HALLA_RS17525.
- Acetyl-CoA + Maltose → CoA + Acetyl-maltose in the cytosol. Acetyl-CoA:maltose O-acetyltransferase (EC 2.3.1.79), encoded by HALLA_RS10845 and HALLA_RS18950.
Subsystem: Alternate Carbon Metabolism

- H2O + PPi → 2 Phosphate + H+ in the cytosol. diphosphate phosphohydrolase (EC 3.6.1.1), encoded by HALLA_RS09415.
Subsystem: (aminomethyl)phosphonate degradation

- NADH + O2 + 2 H+ + 1-Hydroxy-2-naphthoate → H2O + NAD + CO2 + 1,2-Naphthalenediol in the cytosol. 1-hydroxy-2-naphthoate,NADH:oxygen oxidoreductase (2-hydroxylating, decarboxylating) (EC 1.14.13.1, 1.14.13.135), encoded by HALLA_RS16480.
Subsystem: Polycyclic aromatic hydrocarbon degradation

- H2O [cytosol] → H2O [extracellular space]. H2Ot5, no gene assigned.
- L-Glutamate [extracellular space] + H+ [extracellular space] ⇌ L-Glutamate [cytosol] + H+ [cytosol]. GLUt2, encoded by HALLA_RS17430 and HALLA_RS19395.
Subsystem: Transport, Vacuolar

- H2O + Inositol 1-phosphate → Phosphate + L-Inositol in the cytosol. 1D-myo-Inositol 1-phosphate phosphohydrolase (EC 3.1.3.25), encoded by HALLA_RS16500.
- H2O + Inositol 4-phosphate → Phosphate + L-Inositol in the cytosol. 1D-myo-Inositol 4-phosphate phosphohydrolase (EC 3.1.3.25), encoded by HALLA_RS16500.
Subsystem: Inositol phosphate metabolism

- S-Dihydroorotate + Menaquinone 8 → Orotate + Menaquinol 8 in the cytosol. dihydroorotic acid (menaquinone-8) (EC 1.3.3.1), encoded by HALLA_RS18605.
Subsystem: Purine and Pyrimidine Biosynthesis

- ATP + D-fructose-1-phosphate ⇌ ADP + H+ + D-fructose-1,6-bisphosphate in the cytosol. ATP:D-fructose-1-phosphate 6-phosphotransferase (EC 2.7.1.56), encoded by pfkB [HALLA_RS08430].
- D-mannose-6-phosphate ⇌ D-Mannose1-phosphate in the cytosol. D-Mannose 6-phosphate 1,6-phosphomutase (EC 5.4.2.8), encoded by glmM [HALLA_RS19740] and glmM [HALLA_RS00130] and glmM [HALLA_RS08790].
Subsystem: Fructose and mannose metabolism

- L-Glutamate + L-3-Cyanoalanine ⇌ H2O + gamma-Glutamyl-beta-cyanoalanine in the cytosol. (5-Glutamyl)-peptide:amino-acid 5-glutamyltransferase (EC 2.3.2.2), encoded by ggt [HALLA_RS19075] and HALLA_RS07545.
Subsystem: Cyanoamino acid metabolism

- Muconolactone ⇌ H+ + cis,cis-Muconate in the cytosol. 2,5-Dihydro-5-oxofuran-2-acetate lyase (decyclizing) (EC 5.5.1.1), encoded by HALLA_RS14410.
Subsystem: catechol degradation to beta-ketoadipate

- ATP + NH3 + Undecaprenyl-diphospho-N-acetylmuramoyl-(N-acetylglucosamine)-L-alanyl-D-glutamyl-L-lysyl-D-alanyl-D-alanine → ADP + Phosphate + H+ + Undecaprenyl-diphospho-N-acetylmuramoyl-(N-acetylglucosamine)-L-alanyl-D-glutaminyl-L-lysyl-D-alanyl-D-alanine in the cytosol. Undecaprenyl-diphospho-N-acetylmuramoyl-(N-acetylglucosamine)- (EC 6.3.1.2), encoded by glnA [HALLA_RS11225] and glnA2 [HALLA_RS15370].
Subsystem: Peptidoglycan Metabolism

- H2O + Acetyl-CoA + Acetoacetyl-CoA → CoA + H+ + HMG-CoA in the cytosol. acetyl-CoA:acetoacetyl-CoA C-acetyltransferase (thioester-hydrolysing, carboxymethyl-forming) (EC 2.3.3.10, 4.1.3.5), encoded by HALLA_RS14440 and hmgB [HALLA_RS10170].
- HMG-CoA ⇌ Acetyl-CoA + Acetoacetate in the cytosol. (S)-3-hydroxy-3-methylglutaryl-CoA acetoacetate-lyase (acetyl-CoA-forming) (EC 4.1.3.4), encoded by HALLA_RS05205.
Subsystem: Synthesis and degradation of ketone bodies

- ATP + Lipoate ⇌ PPi + Lipoyl-AMP in the cytosol. ATP:lipoate adenylyltransferase (EC 2.7.7.63), encoded by HALLA_RS10330.
Subsystem: Lipoic acid metabolism

- 2 H+ + 2 O2- → O2 + H2O2 in the cytosol. Superoxide:superoxide oxidoreductase (EC 1.15.1.1), encoded by sod [HALLA_RS08650].
Subsystem: superoxide radicals degradation

- H2O + GTP → Formate + H+ + 7,8-Dihydroneopterin 3'-triphosphate in the cytosol. GTP 7,8-8,9-dihydrolase (EC 3.5.4.16), encoded by mptA [HALLA_RS00830].
- 1-4-Dihydroxy-2-naphthoate + Farnesylfarnesylgeraniol → CO2 + PPi + 2-Demethylmenaquinol 8 in the cytosol. 1,4-dihydroxy-2-naphthoate octaprenyltransferase (EC 2.5.1.74), no gene assigned.
Subsystem: superpathway of chorismate metabolism

- H2O + Choline sulfate → Sulfate + H+ + Choline in the cytosol. Choline sulfate sulfohydrolase (EC 3.1.6.6), encoded by HALLA_RS02315 and HALLA_RS17980 and HALLA_RS11735 and HALLA_RS15460.
Subsystem: choline-O-sulfate degradation

- L-Malate + Ubiquinone-8 → Oxaloacetate + Ubiquinol-8 in the cytosol. FAD-dependent malate dehydrogenase (EC 1.1.5.4, 1.1.99.16), encoded by HALLA_RS11795.
Subsystem: TCA cycle VII (acetate-producers)

- 2-Oxo-6-aminocaproate → H2O + H+ + delta1-Piperideine-2-carboxylate in the cytosol. 6-Amino-2-oxohexanoate cyclation, no gene assigned.
- NADH + H+ + Crotonyl-CoA → NAD + Butyryl-CoA in the cytosol. Butanoyl-CoA:(acceptor) 2,3-oxidoreductase (EC 1.3.1.44, 1.3.8.1), encoded by (HALLA_RS04745 and HALLA_RS05220 and HALLA_RS03870 and HALLA_RS09810) or (HALLA_RS18075 and HALLA_RS14425 and HALLA_RS17735 and HALLA_RS18715).
Subsystem: Lysine degradation

- NADH + O2 + 2 H+ + SALC → H2O + NAD + CO2 + Catechol in the cytosol. salicylate,NADH:oxygen oxidoreductase (1-hydroxylating, decarboxylating) (EC 1.14.13.1), encoded by HALLA_RS16480.
Subsystem: Dioxin degradation

- NADH [cytosol] + 4.5 H+ [cytosol] + Ubiquinone-8 [cytosol] ⇌ NAD [cytosol] + 3.5 H+ [extracellular space] + Ubiquinol-8 [cytosol]. NADH dehydrogenase (ubiquinone-8 & 3.5 protons) (EC 1.6.5.3), encoded by nuoL [HALLA_RS04025] and HALLA_RS04060 and HALLA_RS04015 and HALLA_RS04055 and HALLA_RS18650 and HALLA_RS04040 and nuoK [HALLA_RS04030] and HALLA_RS04020 and HALLA_RS04045 and HALLA_RS04065 and HALLA_RS18645 and HALLA_RS04050.
Subsystem: Oxidoreduction of electron transfer metabolites

- Isopentenyldiphosphate + Farnesyldiphosphate → PPi + H+ + trans,trans,cis-Geranylgeranyl diphosphate in the cytosol. Farnesyl diphosphate:Isopentenyl diphosphate farnesyl cistransferase (EC 2.5.1.-), encoded by HALLA_RS11485.
Subsystem: rubber biosynthesis

- H2O + L-Tryptophan → NH3 + Pyruvate + indol in the cytosol. L-tryptophan indole-lyase (deaminating; pyruvate-forming) (EC 4.1.99.1), encoded by HALLA_RS13605.
Subsystem: Tryptophan metabolism

- NADH + H+ + (2E)-Hexadecenoyl-CoA → NAD + Palmitoyl-CoA in the cytosol. acyl-CoA dehydrogenase (hexadecanoyl-CoA), encoded by HALLA_RS04745 and HALLA_RS05220 and HALLA_RS03870 and HALLA_RS09810.
Subsystem: Lipids

- Phosphoenolpyruvate + Glycerone ⇌ Pyruvate + Glycerone-phosphate in the cytosol. Phosphoenolpyruvate:glycerone phosphotransferase (EC 2.7.1.121), encoded by dhaL [HALLA_RS15720] or dhaK [HALLA_RS15715].
Subsystem: glycerol degradation V

- NAD + 4 H+ + (3S)-3-Hydroxyadipyl-CoA ⇌ NADH + 3-Oxoadipyl-CoA in the cytosol. (S)-3-hydroxyacyl-CoA:NAD+ oxidoreductase (EC 1.1.1.157, 1.1.1.35), encoded by HALLA_RS18065 and HALLA_RS03885 and HALLA_RS14445 and HALLA_RS00050 and HALLA_RS09800 and HALLA_RS04740.
- 2-Oxoglutarate + L-Phenylalanine ⇌ L-Glutamate + Phenylpyruvate in the cytosol. L-Phenylalanine:2-oxoglutarate aminotransferase (EC 2.6.1.1, 2.6.1.5, 2.6.1.57), encoded by hisC [HALLA_RS07360].
Subsystem: Phenylalanine metabolism

- NAD + 6-Phospho-D-gluconate ⇌ NADH + CO2 + D-Ribulose5-phosphate in the cytosol. rxn11040 (EC 1.1.1.343, 1.1.1.44), encoded by gnd [HALLA_RS11755].
Subsystem: heterolactic fermentation

- S-Adenosyl-L-methionine + UroporphyrinogenIII ⇌ S-Adenosyl-homocysteine + H+ + Precorrin 1 in the cytosol. S-adenosyl-L-methionine:uroporphyrinogen-III C-methyltransferase (EC 2.1.1.107), encoded by cobA [HALLA_RS00265].
- S-Adenosyl-L-methionine + Precorrin 1 ⇌ S-Adenosyl-homocysteine + Precorrin 2 in the cytosol. S-adenosyl-L-methionine:precorrin-1 C-methyltransferase (EC 2.1.1.107), encoded by cobA [HALLA_RS00265].
Subsystem: adenosylcobalamin biosynthesis II (aerobic)

- ATP + CoA + Acetoacetate → PPi + AMP + H+ + Acetoacetyl-CoA in the cytosol. Acetoacetate:CoA ligase (AMP-forming) (EC 6.2.1.16), encoded by HALLA_RS15905 and HALLA_RS01495 and HALLA_RS03550 and HALLA_RS13610 and HALLA_RS14455 and HALLA_RS14520 and HALLA_RS18070 and HALLA_RS17635 and HALLA_RS17725 and HALLA_RS11680.
Subsystem: Butanoate metabolism

- NADH + H+ + Ubiquinone-8 → NAD + Ubiquinol-8 in the cytosol. dihydronicotinamide adenine dinucleotide-coenzyme Q reductase (EC 1.6.5.2, 1.6.5.3, 1.6.5.9), encoded by HALLA_RS10235.
- Succinate + Ubiquinone-8 ⇌ Fumarate + Ubiquinol-8 in the cytosol. fumarate reductase complex (i.e. FRD, involved in anaerobic respiration, repressed in aerobic respiration) (EC 1.3.5.1, 1.3.99.1), encoded by HALLA_RS04185 or HALLA_RS04175 or (HALLA_RS04185 and HALLA_RS04180).
Subsystem: aerobic respiration I (cytochrome c)

- H2O + 4-(Phosphonooxy)-threonine → Phosphate + 4-Hydroxy-L-threonine in the cytosol. O-Phospho-4-hydroxy-L-threonine phospho-lyase (adding water) (EC 4.2.3.1), encoded by thrC [HALLA_RS00770] and HALLA_RS07685 and HALLA_RS11340.
- L-Glutamine + Glyceraldehyde3-phosphate + D-Ribulose5-phosphate → 3 H2O + Phosphate + Pyridoxal phosphate + L-Glutamate + H+ in the cytosol. Pyridoxal 5-phosphate synthase, encoded by pdxT [HALLA_RS12760] or pdxS [HALLA_RS11400].
Subsystem: Vitamin B6 metabolism

- NAD + CoA + ACTN ⇌ NADH + Acetyl-CoA + H+ + Acetaldehyde in the cytosol. acetyl-CoA:acetoin O-acetyltransferase (EC 2.3.1.190), encoded by HALLA_RS11830 and pdhA [HALLA_RS12960] and HALLA_RS13495 and HALLA_RS13500.
Subsystem: acetoin degradation

- Phosphate [extracellular space] + 3 Na+ [extracellular space] ⇌ Phosphate [cytosol] + 3 Na+ [cytosol]. phosphate transport in/out via three Na+ symporter (EC 2.A.58.-.-), encoded by HALLA_RS17835 and HALLA_RS16710 and HALLA_RS08145.
- Ca2+ [extracellular space] + H+ [cytosol] → Ca2+ [cytosol] + H+ [extracellular space]. calcium transport in/out via proton antiporter (EC 2.A.19.-.-), no gene assigned.
Subsystem: Transport, extracellular

- NADH + H+ + (2E)-Hexenoyl-CoA → NAD + Hexanoyl-CoA in the cytosol. trans-2-hexenoyl-CoA  reductase (NAD+) (EC 1.3.1.44), encoded by HALLA_RS04745 and HALLA_RS05220 and HALLA_RS03870 and HALLA_RS09810.
Subsystem: pyruvate fermentation to hexanol (engineered)

- ATP + CoA + ocdca → PPi + AMP + H+ + strcoa in the cytosol. acyl-coenzyme A ligase (EC 6.2.1.3), encoded by HALLA_RS15905 and HALLA_RS01495 and HALLA_RS03550 and HALLA_RS13610 and HALLA_RS14455 and HALLA_RS14520 and HALLA_RS18070 and HALLA_RS17635 and HALLA_RS17725 and HALLA_RS11680.
- ATP + CoA + Myristic acid → PPi + AMP + H+ + Myristoyl-CoA in the cytosol. acyl-coenzyme A ligase (EC 6.2.1.3), encoded by HALLA_RS15905 and HALLA_RS01495 and HALLA_RS03550 and HALLA_RS14455 and HALLA_RS13610 and HALLA_RS14520 and HALLA_RS18070 and HALLA_RS17635 and HALLA_RS17725 and HALLA_RS11680.
Subsystem: long-chain fatty acid activation

- NAD + 3-Hydroxyisobutyrate ⇌ NADH + H+ + 3-Oxo-2-methylpropanoate in the cytosol. 3-Hydroxy-2-methylpropanoate:NAD+ oxidoreductase (EC 1.1.1.31), encoded by HALLA_RS18065 and HALLA_RS03885 and HALLA_RS14445 and HALLA_RS00050 and HALLA_RS09800 and HALLA_RS04740.
- NAD + 2-Isopropylmalate → NADH + CO2 + 4MOP in the cytosol. 3-isopropylmalate dehydrogenase, no gene assigned.
Subsystem: Valine, leucine, and isoleucine metabolism

- CO2 + H+ + Succinyl-CoA + Reducedferredoxin ⇌ CoA + 2-Oxoglutarate + Oxidizedferredoxin in the cytosol. 2-oxoglutarate synthase (rev) (EC 1.2.7.3), encoded by (HALLA_RS05330 and HALLA_RS07455) or (HALLA_RS05325 and HALLA_RS07450).
Subsystem: Central Metabolism

- Fumarate + FADH2 → FAD + Succinate + H+ in the cytosol. Succinate:(acceptor) oxidoreductase (EC 1.3.99.1), encoded by HALLA_RS04175 or (HALLA_RS04185 and HALLA_RS04180).
Subsystem: Carbon fixation pathways in prokaryotes

- NAD + CoA + 2-Oxoglutarate ⇌ NADH + CO2 + Succinyl-CoA in the cytosol. 2-Oxoglutarate dehydrogenase complex (EC 1.2.1.M9, 1.2.4.2, 1.8.1.4), encoded by HALLA_RS18200 and HALLA_RS14375.
Subsystem: superpathway of cytosolic glycolysis (plants), pyruvate dehydrogenase and TCA cycle

- H+ [extracellular space] + K+ [cytosol] ⇌ H+ [cytosol] + K+ [extracellular space]. potassium transport out via proton antiport (EC 2.A.37.-.-), encoded by (HALLA_RS14345 and HALLA_RS14045 and HALLA_RS16465) or (HALLA_RS09700 and HALLA_RS16460 and trkA [HALLA_RS14340] and HALLA_RS01970 and trkA [HALLA_RS03055] and HALLA_RS08890 and HALLA_RS01820).
Subsystem: Channel-type facilitator

- D-Mannonate → H2O + 2-keto-3-deoxygluconate in the cytosol. D-mannonate hydro-lyase (EC 4.2.1.8), encoded by HALLA_RS19090.
Subsystem: Pentose and glucuronate interconversions

- UDP-glucose + D-glucose-6-phosphate ⇌ UDP + Trehalose 6-phosphate in the cytosol. UDPglucose:D-glucose-6-phosphate 1-alpha-D-glucosyltransferase (EC 2.4.1.15), encoded by HALLA_RS18345.
Subsystem: trehalose biosynthesis I

- AMP + Triphosphate ⇌ ADP + PPi in the cytosol. adenylate kinase (Inorganic triphosphate), encoded by HALLA_RS10285.
Subsystem: Nucleotide Metabolism

- S-Dihydroorotate + Ubiquinone-8 → Orotate + Ubiquinol-8 in the cytosol. (S)-dihydroorotate:quinone oxidoreductase (EC 1.3.3.1, 1.3.5.2), encoded by HALLA_RS18605.
Subsystem: superpathway of histidine, purine, and pyrimidine biosynthesis

- ATP + CoA + octadecenoate → PPi + AMP + Octadecenoyl-CoA in the cytosol. fatty-acid--CoA ligase (octadecenoate), encoded by HALLA_RS15905 and HALLA_RS01495 and HALLA_RS03550 and HALLA_RS13610 and HALLA_RS14455 and HALLA_RS14520 and HALLA_RS18070 and HALLA_RS17635 and HALLA_RS17725 and HALLA_RS11680.
Subsystem: Fatty acid activation

- 15 NADPH + Acetyl-CoA + 22 H+ + 8 Malonyl-CoA → 7 H2O + 15 NADP + 9 CoA + 8 CO2 + octadecenoate in the cytosol. b-ketoacyl synthetase (n-C18:1), no gene assigned.
- 8 H2O + 16 NADP + 7 CO2 + 7 ACP + Octadecanoyl-ACP → 16 NADPH + 15 H+ + Acetoacetyl-ACP + 7 Malonyl-acyl-carrierprotein- in the cytosol. Fatty acid biosynthesis (n-C18:0), no gene assigned.
Subsystem: Fatty acid synthesis

- Phosphate + D-fructose-6-phosphate → H2O + Acetylphosphate + D-Erythrose4-phosphate in the cytosol. D-fructose-6-phosphate D-erythrose-4-phosphate-lyase (adding phosphate; acetyl-phosphate-forming) (EC 4.1.2.22), no gene assigned.
Subsystem: Carbon fixation in photosynthetic organisms

- ATP + ocdca + ACP → PPi + AMP + 2 H+ + Octadecanoyl-ACP in the cytosol. stearate-[acyl-carrier-protein] ligase (EC 6.2.1.20), no gene assigned.
Subsystem: heptadecane biosynthesis

- 3 H+ + kdo2-lipid a + ADP-L-glycero-D-manno-heptose → ADP + heptosyl-kdo2-lipidA in the cytosol. heptosyltransferase I (LPS core synthesis) (EC 2.4.-.-), no gene assigned.
- ADP-L-glycero-D-manno-heptose + heptosyl-kdo2-lipidA → ADP + heptosyl-heptosyl-kdo2-lipidA in the cytosol. heptosyltransferase II (LPS core synthesis) (EC 2.-.-.-), no gene assigned.
Subsystem: Lipid A-core biosynthesis (E. coli K-12)

- D-Ribulose5-phosphate → D-Arabinose5-phosphate in the cytosol. D-arabinose-5-phosphate aldose-ketose-isomerase (EC 5.3.1.13), no gene assigned.
Subsystem: superpathway of (Kdo)2-lipid A biosynthesis

- ATP + 2 D-Alanine → ADP + Phosphate + H+ + Ala-Ala in the cytosol. D-AlanineD-Alanine ligase (ADP-forming) (EC 6.3.2.4), no gene assigned.
Subsystem: D-Alanine metabolism

- Isopentenyldiphosphate + all-trans-Hexaprenyl diphosphate → PPi + H+ + all-trans-Heptaprenyl diphosphate in the cytosol. trans-hexaprenyltranstransferase (EC 2.5.1.-, 2.5.1.30), no gene assigned.
Subsystem: Teichoic acid biosynthesis

- Pyruvate + L-Aspartate4-semialdehyde → 2 H2O + H+ + Dihydrodipicolinate in the cytosol. L-Aspartate-4-semialdehyde hydro-lyase (adding pyruvate and cyclizing) (EC 4.2.1.52), no gene assigned.
Subsystem: L-lysine biosynthesis I

- H2O + NADP + p-Hydroxybenzaldehyde → NADPH + 2 H+ + 4-Hydroxybenzoate in the cytosol. 4-Hydroxybenzaldehyde:NADP+ oxidoreductase (EC 1.2.1.7), no gene assigned.
Subsystem: Toluene degradation

- NH3 + Pyruvate + FADH2 → H2O + FAD + H+ + D-Alanine in the cytosol. D-Amino acid dehydrogenase (EC 1.4.99.1), no gene assigned.
Subsystem: Alanine and Aspartate Metabolism

- NADPH + NH3 + 2 H+ + tetrahydrodipicolinate → NADP + meso-2,6-Diaminopimelate in the cytosol. diaminopimelate dehydrogenase, no gene assigned.
Subsystem: Threonine and Lysine Metabolism

- 2 NADPH + 3 H+ + Malonyl-CoA + Palmitate → H2O + 2 NADP + CoA + CO2 + ocdca in the cytosol. fatty acid synthase (n-C18:0), no gene assigned.
Subsystem: Fatty Acid Metabolism